Methylglyoxal degradation in Tepidimonas charontis

Class: Secondary metabolite metabolism. Proteins placed by automatic annotation (unreviewed entries).

Sub-pathway: (R)-lactate from methylglyoxal
Step 1 of 2: lactoylglutathione lyase (EC 4.4.1.5). Genes: gloA (Tchar_01244, A0A554XFI8)
  (R)-S-lactoylglutathione = methylglyoxal + glutathione [RHEA:19069]
Step 2 of 2: hydroxyacylglutathione hydrolase (EC 3.1.2.6). Genes: gloB (Tchar_00182, A0A554XJY0)
  an S-(2-hydroxyacyl)glutathione + H2O = a 2-hydroxy carboxylate + glutathione + H(+) [RHEA:21864]
